Chorismate biosynthesis in Coffea canephora

Class: Metabolic intermediate biosynthesis. Proteins placed by automatic annotation (unreviewed entries).

Sub-pathway: chorismate from D-erythrose 4-phosphate and phosphoenolpyruvate
Step 1 of 7: 3-deoxy-7-phosphoheptulonate synthase (EC 2.5.1.54). Genes: GSCOC_T00034444001 (A0A068TXI5), GSCOC_T00034607001 (A0A068TYU2), GSCOC_T00036564001 (A0A068TZJ1), GSCOC_T00036567001 (A0A068TZY2), GSCOC_T00008259001 (A0A068VBZ8), GSCOC_T00002193001 (A0A068VGU2), GSCOC_T00006213001 (A0A068VJ27)
  D-erythrose 4-phosphate + phosphoenolpyruvate + H2O = 7-phospho-2-dehydro-3-deoxy-D-arabino-heptonate + phosphate [RHEA:14717]
Step 5 of 7: shikimate kinase (EC 2.7.1.71). Genes: GSCOC_T00037582001 (A0A068UZ25)
  shikimate + ATP = 3-phosphoshikimate + ADP + H(+) [RHEA:13121]
Step 6 of 7: 3-phosphoshikimate 1-carboxyvinyltransferase (EC 2.5.1.19). Genes: GSCOC_T00015114001 (A0A068TN19)
  3-phosphoshikimate + phosphoenolpyruvate = 5-O-(1-carboxyvinyl)-3-phosphoshikimate + phosphate [RHEA:21256]

Not placed at a step:
Other members. Genes: GSCOC_T00025893001 (A0A068TUA1), GSCOC_T00015961001 (A0A068U4W5), GSCOC_T00017731001 (A0A068U750), GSCOC_T00017730001 (A0A068U844)
